Pathway: Phenylalanine metabolism - Rothia kristinae
KEGG pathway rkr00360
Organism: Rothia kristinae (Prokaryotes > Bacteria > Actinomycetota > Rothia)
Genes are placed on KEGG's reference pathway by orthology. The organism may not use every step.
Class: Metabolism > Amino acid metabolism

Reactions:
- trans-Cinnamate => cis-3-(3-Carboxyethenyl)-3,5-cyclohexadiene-1,2-diol. trans-Cinnamate + Oxygen + NADH + H+ <=> cis-3-(3-Carboxyethenyl)-3,5-cyclohexadiene-1,2-diol + NAD+ (R06783, EC 1.14.12.19). Catalysed by 3-phenylpropionate/trans-cinnamate dioxygenase ferredoxin reductase component: I6G21_03845.
- 5-Carboxy-2-pentenoyl-CoA => (3S)-3-Hydroxyadipyl-CoA. 5-Carboxy-2-pentenoyl-CoA + H2O <=> (3S)-3-Hydroxyadipyl-CoA (R06942, EC 4.2.1.17). Catalysed by enoyl-CoA hydratase: I6G21_05120.
- (3S)-3-Hydroxyadipyl-CoA => 3-Oxoadipyl-CoA. (3S)-3-Hydroxyadipyl-CoA + NAD+ <=> 3-Oxoadipyl-CoA + NADH + H+ (R06941, EC 1.1.1.157). Catalysed by 3-hydroxybutyryl-CoA dehydrogenase: I6G21_04570.
- Phenylpropanoate => cis-3-(Carboxy-ethyl)-3,5-cyclo-hexadiene-1,2-diol. Phenylpropanoate + Oxygen + NADH + H+ <=> cis-3-(Carboxy-ethyl)-3,5-cyclo-hexadiene-1,2-diol + NAD+ (R06782, EC 1.14.12.19). Catalysed by 3-phenylpropionate/trans-cinnamate dioxygenase ferredoxin reductase component: I6G21_03845.
- Phenylpyruvate <=> L-Phenylalanine. L-Phenylalanine + 2-Oxoglutarate <=> Phenylpyruvate + L-Glutamate (R00694, EC 2.6.1.1, 2.6.1.9). Catalysed by aspartate aminotransferase: I6G21_01540; histidinol-phosphate aminotransferase: I6G21_02505, I6G21_07400.
